Valine, leucine and isoleucine biosynthesis - Stieleria magnilauensis
KEGG pathway smae00290
Organism: Stieleria magnilauensis (Prokaryotes > Bacteria > Planctomycetota > Stieleria)
The steps and any description are KEGG's general ones. This genome's genes are matched to them by orthology.
Only part of this genome's gene assignments is listed here.
Class: Metabolism > Amino acid metabolism

## Valine/isoleucine biosynthesis, pyruvate => valine / 2-oxobutanoate => isoleucine (module M00019, complete in this genome)
1) Pyruvate => (S)-2-Acetolactate. (S)-2-Acetolactate + CO2 <=> 2 Pyruvate (R00226, EC 2.2.1.6). Catalysed by acetolactate synthase I/II/III large subunit: ilvG (TBK1r_40640); acetolactate synthase I/III small subunit: ilvH (TBK1r_66050).
2) (S)-2-Acetolactate <=> 3-Hydroxy-3-methyl-2-oxobutanoic acid (R05071, EC 1.1.1.86). Catalysed by ketol-acid reductoisomerase: ilvC (TBK1r_66040).
3) 3-Hydroxy-3-methyl-2-oxobutanoic acid <=> (R)-2,3-Dihydroxy-3-methylbutanoate. (R)-2,3-Dihydroxy-3-methylbutanoate + NADP+ <=> 3-Hydroxy-3-methyl-2-oxobutanoic acid + NADPH + H+ (R04440, EC 1.1.1.86). Catalysed by ketol-acid reductoisomerase: ilvC.
* Alternative to steps 2-3: (S)-2-Acetolactate => (R)-2,3-Dihydroxy-3-methylbutanoate. (R)-2,3-Dihydroxy-3-methylbutanoate + NADP+ <=> (S)-2-Acetolactate + NADPH + H+ (R04439, EC 1.1.1.86). Catalysed by ketol-acid reductoisomerase: ilvC.
4) (R)-2,3-Dihydroxy-3-methylbutanoate => 3-Methyl-2-oxobutanoic acid. (R)-2,3-Dihydroxy-3-methylbutanoate <=> 3-Methyl-2-oxobutanoic acid + H2O (R04441, EC 4.2.1.9). Catalysed by dihydroxy-acid dehydratase: ilvD_1 (TBK1r_09320).
5) 3-Methyl-2-oxobutanoic acid => L-Valine. L-Valine + 2-Oxoglutarate <=> 3-Methyl-2-oxobutanoic acid + L-Glutamate (R01214, EC 2.6.1.42). Catalysed by branched-chain amino acid aminotransferase: ilvE_1 (TBK1r_14460), ilvE_2 (TBK1r_14850).
6) New starting compound: 2-Oxobutanoate => (S)-2-Aceto-2-hydroxybutanoate. Pyruvate + 2-Oxobutanoate <=> (S)-2-Aceto-2-hydroxybutanoate + CO2 (R08648, EC 2.2.1.6). Catalysed by acetolactate synthase I/II/III large subunit: ilvG; acetolactate synthase I/III small subunit: ilvH.
7) (S)-2-Aceto-2-hydroxybutanoate <=> (R)-3-Hydroxy-3-methyl-2-oxopentanoate (R05069, EC 1.1.1.86). Catalysed by ketol-acid reductoisomerase: ilvC.
8) (R)-3-Hydroxy-3-methyl-2-oxopentanoate <=> (R)-2,3-Dihydroxy-3-methylpentanoate. (R)-2,3-Dihydroxy-3-methylpentanoate + NADP+ <=> (R)-3-Hydroxy-3-methyl-2-oxopentanoate + NADPH + H+ (R05068, EC 1.1.1.86). Catalysed by ketol-acid reductoisomerase: ilvC.
9) (R)-2,3-Dihydroxy-3-methylpentanoate => (S)-3-Methyl-2-oxopentanoic acid. (R)-2,3-Dihydroxy-3-methylpentanoate <=> (S)-3-Methyl-2-oxopentanoic acid + H2O (R05070, EC 4.2.1.9). Catalysed by dihydroxy-acid dehydratase: ilvD_1.
10) (S)-3-Methyl-2-oxopentanoic acid => L-Isoleucine. L-Isoleucine + 2-Oxoglutarate <=> (S)-3-Methyl-2-oxopentanoic acid + L-Glutamate (R02199, EC 2.6.1.42). Catalysed by branched-chain amino acid aminotransferase: ilvE_1, ilvE_2.

## Leucine biosynthesis, 2-oxoisovalerate => 2-oxoisocaproate (module M00432, complete in this genome)
1) 3-Methyl-2-oxobutanoic acid + Acetyl-CoA => alpha-Isopropylmalate. alpha-Isopropylmalate + CoA <=> Acetyl-CoA + 3-Methyl-2-oxobutanoic acid + H2O (R01213, EC 2.3.3.13). Catalysed by 2-isopropylmalate synthase: leuA_1 (TBK1r_17700), leuA_2 (TBK1r_69440).
2) alpha-Isopropylmalate <=> (2R,3S)-3-Isopropylmalate. alpha-Isopropylmalate <=> 2-Isopropylmaleate + H2O (R03968, EC 4.2.1.33). Catalysed by 3-isopropylmalate/(R)-2-methylmalate dehydratase large subunit: leuC (TBK1r_07290); 3-isopropylmalate/(R)-2-methylmalate dehydratase small subunit: leuD1 (TBK1r_07300). Then: (2R,3S)-3-Isopropylmalate <=> 2-Isopropylmaleate + H2O (R04001, EC 4.2.1.33). Catalysed by 3-isopropylmalate/(R)-2-methylmalate dehydratase large subunit: leuC; 3-isopropylmalate/(R)-2-methylmalate dehydratase small subunit: leuD1.
3) (2R,3S)-3-Isopropylmalate => 4-Methyl-2-oxopentanoate. (2R,3S)-3-Isopropylmalate + NAD+ <=> (2S)-2-Isopropyl-3-oxosuccinate + NADH + H+ (R04426, EC 1.1.1.85). Catalysed by 3-isopropylmalate dehydrogenase: dmlA (TBK1r_14140), leuB (TBK1r_19030). Then: 4-Methyl-2-oxopentanoate + CO2 <=> (2S)-2-Isopropyl-3-oxosuccinate (R01652). Non-enzymatic.

## Isoleucine biosynthesis, pyruvate => 2-oxobutanoate (module M00535, partly present)
1) Pyruvate => (R)-2-Methylmalate. Reaction R07399.
2) (R)-2-Methylmalate => 2-Methylmaleate. (R)-2-Methylmalate <=> 2-Methylmaleate + H2O (R03896, EC 4.2.1.35). Catalysed by 3-isopropylmalate/(R)-2-methylmalate dehydratase large subunit: leuC; 3-isopropylmalate/(R)-2-methylmalate dehydratase small subunit: leuD1.
3) 2-Methylmaleate => D-erythro-3-Methylmalate. 2-Methylmaleate + H2O <=> D-erythro-3-Methylmalate (R03898, EC 4.2.1.35). Catalysed by 3-isopropylmalate/(R)-2-methylmalate dehydratase large subunit: leuC; 3-isopropylmalate/(R)-2-methylmalate dehydratase small subunit: leuD1.
4) D-erythro-3-Methylmalate => 2-Oxobutanoate. 2-Oxobutanoate + CO2 + NADH + H+ <=> D-erythro-3-Methylmalate + NAD+ (R00994, EC 1.1.1.85). Catalysed by 3-isopropylmalate dehydrogenase: dmlA, leuB.

## Further reactions
* L-Threonine => 2-Oxobutanoate. L-Threonine <=> 2-Oxobutanoate + Ammonia (R00996, EC 4.3.1.19). Catalysed by threonine dehydratase: ilvA (TBK1r_52290).
* 3-Methyl-2-oxobutanoic acid <=> L-Valine. L-Valine + Pyruvate <=> 3-Methyl-2-oxobutanoic acid + L-Alanine (R01215, EC 2.6.1.66). Catalysed by valine--pyruvate aminotransferase: avtA (TBK1r_29940).
* L-Leucine <=> 4-Methyl-2-oxopentanoate. L-Leucine + 2-Oxoglutarate <=> 4-Methyl-2-oxopentanoate + L-Glutamate (R01090, EC 2.6.1.42). Catalysed by branched-chain amino acid aminotransferase: ilvE_1, ilvE_2.

## Modules complete in this genome
* Valine/isoleucine biosynthesis, pyruvate => valine / 2-oxobutanoate => isoleucine (M00019)
* Isoleucine biosynthesis, threonine => 2-oxobutanoate => isoleucine (M00570)
* Leucine biosynthesis, 2-oxoisovalerate => 2-oxoisocaproate (M00432)
